AGORA2 Dialister succinatiphilus YIT 11850: Terpenoid backbone biosynthesis
Organism: Dialister succinatiphilus YIT 11850
14 reactions and 7 genes.

reaction | equation | compartment | EC | gene rule | PMID
1-deoxy-D-xylulose 5-phosphate synthase | Glyceraldehyde 3-phosphate + H+ + Pyruvate -> CO2 + 1-deoxy-D-xylulose 5-phosphate | cytosol | 4.1.3.37 | - | -
1-deoxy-D-xylulose reductoisomerase, reversible | 1-deoxy-D-xylulose 5-phosphate + H+ + NADPH <-> 2-C-methyl-D-erythritol 4-phosphate + NADP+ | cytosol | 1.1.1.267 | g.27482.CDS.807 | -
2-C-methyl-D-erythritol 4-phosphate cytidylyltransferase | 2-C-methyl-D-erythritol 4-phosphate + CTP + H+ -> 4-(cytidine 5-diphospho)-2-C-methyl-D-erythritol + Diphosphate | cytosol | 2.7.7.60 | g.27482.CDS.433 | -
4-(cytidine 5-diphospho)-2-C-methyl-D-erythritol kinase | 4-(cytidine 5-diphospho)-2-C-methyl-D-erythritol + ATP -> 2-phospho-4-(cytidine 5-diphospho)-2-C-methyl-D-erythritol + ADP + H+ | cytosol | 2.7.1.148 | g.27482.CDS.1381 | -
2-C-methyl-D-erythritol 2,4-cyclodiphosphate synthase | 2-phospho-4-(cytidine 5-diphospho)-2-C-methyl-D-erythritol -> 2-C-methyl-D-erythritol 2,4-cyclodiphosphate + CMP | cytosol | 4.6.1.12 | g.27482.CDS.541 | -
2C-methyl-D-erythritol 2,4 cyclodiphosphate dehydratase | 2-C-methyl-D-erythritol 2,4-cyclodiphosphate + NADH -> 1-hydroxy-2-methyl-2-(E)-butenyl 4-diphosphate + H2O + NAD+ | cytosol | 1.17.7.1 | g.27482.CDS.715 | -
1-hydroxy-2-methyl-2-(E)-butenyl 4-diphosphate reductase (dmpp) | 1-hydroxy-2-methyl-2-(E)-butenyl 4-diphosphate + H+ + NADH -> Dimethylallyl diphosphate + H2O + NAD+ | cytosol | 1.17.1.2 | g.27482.CDS.1116 | -
4-hydroxy-3-methylbut-2-enyl diphosphate reductase (NADP), reversible | 1-hydroxy-2-methyl-2-(E)-butenyl 4-diphosphate + H+ + NADPH <-> Dimethylallyl diphosphate + H2O + NADP+ | cytosol | 1.17.1.2 | g.27482.CDS.1116 | -
1-hydroxy-2-methyl-2-(E)-butenyl 4-diphosphate reductase (ipdp) | 1-hydroxy-2-methyl-2-(E)-butenyl 4-diphosphate + H+ + NADH -> H2O + Isopentenyl diphosphate + NAD+ | cytosol | 1.17.1.2 | g.27482.CDS.1116 | -
geranylgeranyltranstransferase | 2-trans,6-trans,10-trans-geranylgeranyl diphosphate(3-) + Isopentenyl diphosphate -> all-trans-Pentaprenyl diphosphate + Diphosphate | cytosol | 2.5.1.81 | g.27482.CDS.100 | -
trans-pentaprenyltranstransferase | Isopentenyl diphosphate + all-trans-Pentaprenyl diphosphate -> all-trans-Hexaprenyl diphosphate + Diphosphate | cytosol | 2.5.1.90 | g.27482.CDS.100 | -
trans-hexaprenyltranstransferase | all-trans-Hexaprenyl diphosphate + Isopentenyl diphosphate -> all-trans-Heptaprenyl diphosphate + Diphosphate | cytosol | 2.5.1.30 | g.27482.CDS.100 | -
all-trans-Heptaprenyltransferase | all-trans-Heptaprenyl diphosphate + Isopentenyl diphosphate -> all-trans-Octaprenyl diphosphate + Diphosphate | cytosol | 2.5.1.90 | g.27482.CDS.100 | -
isopentenyl-diphosphateNAD(P)+ oxidoreductase | 1-hydroxy-2-methyl-2-(E)-butenyl 4-diphosphate + H+ + NADPH -> H2O + Isopentenyl diphosphate + NADP+ | cytosol | 1.17.1.2 | g.27482.CDS.1116 | -